Organism: Prasinoderma coloniale
Source: MapMan bin assignment (PLAZA 5.0)

Component (1):
PRCOL_00004432

Component (1):
PRCOL_00004370

MapMan bin: RNA processing > RNA 5'-end capping > CBP80-CBP20 mRNA Cap-Binding complex (CBC)
Identifier: 16.1.3
Parent bin: RNA processing > RNA 5'-end capping
Child terms with annotated genes: RNA processing > RNA 5'-end capping > CBP80-CBP20 mRNA Cap-Binding complex (CBC) > component CBP80 (1); RNA processing > RNA 5'-end capping > CBP80-CBP20 mRNA Cap-Binding complex (CBC) > component CBP20 (1)
